Organism: Sorghum bicolor
Source: MapMan bin assignment (PLAZA 5.0)

Genes assigned to this bin (1):
- LOC8064706 (protein CHUP1, chloroplastic)

MapMan bin: Cytoskeleton organisation > microtubular network > microtubule dynamics > cortical microtubule organisation > regulatory protein (IPGA)
Identifier: 20.1.5.4.3
Parent bin: Cytoskeleton organisation > microtubular network > microtubule dynamics > cortical microtubule organisation
